MapMan bin: Multi-process regulation > Programmed Cell Death (PCD) system > PCD regulatory protein (LSD/LOL)
Species: Cardamine hirsuta
Database: MapMan bin assignment (PLAZA 5.0)
Identifier: 27.2.1
Parent bin: Multi-process regulation > Programmed Cell Death (PCD) system

Genes assigned to this bin (3):
- CARHR227210
- CARHR031990
- CARHR228320
